A KEGG organism pathway
Organism: Aquabacterium olei (Prokaryotes > Bacteria > Betaproteobacteria > Aquabacterium)
Projected from a reference pathway through KEGG orthologs, so not all of it need apply to this organism.

Reactions:
* Hydrogen selenide => Selenophosphoric acid. ATP + Hydrogen selenide + H2O <=> AMP + Selenophosphoric acid + Orthophosphate (R03595, EC 2.7.9.3). Catalysed by selenide, water dikinase: DEH84_16160.
* Selenate => Adenylyl selenate. ATP + Selenate <=> Diphosphate + Adenylyl selenate (R04929, EC 2.7.7.4). Catalysed by sulfate adenylyltransferase subunit 1: DEH84_06455; sulfate adenylyltransferase subunit 2: DEH84_06460.
* L-Selenocystathionine => Selenohomocysteine. L-Selenocystathionine + H2O <=> Selenohomocysteine + Ammonia + Pyruvate (R04941, EC 4.4.1.13). Catalysed by cysteine-S-conjugate beta-lyase: DEH84_07975.
* Selenohomocysteine => L-Selenomethionine. Selenohomocysteine + 5-Methyltetrahydropteroyltri-L-glutamate <=> L-Selenomethionine + Tetrahydropteroyltri-L-glutamate (R09365, EC 2.1.1.13, 2.1.1.14). Catalysed by 5-methyltetrahydrofolate--homocysteine methyltransferase: DEH84_02340, DEH84_16580; 5-methyltetrahydropteroyltriglutamate--homocysteine methyltransferase: DEH84_15535.
* L-Selenomethionine => Selenomethionyl-tRNA(Met). ATP + L-Selenomethionine + tRNA(Met) <=> AMP + Diphosphate + Selenomethionyl-tRNA(Met) (R04773, EC 6.1.1.10). Catalysed by methionyl-tRNA synthetase: DEH84_10985.
* Selenite => Hydrogen selenide. Hydrogen selenide + 3 NADP+ + 3 H2O <=> Selenite + 3 NADPH + 5 H+ (R03596, EC 1.8.1.9). Catalysed by thioredoxin reductase (NADPH): DEH84_16150, trxB (DEH84_12805), DEH84_06440.
* Methylselenic acid => Methaneselenol. 2 NADPH + 2 H+ + Methylselenic acid <=> 2 NADP+ + 2 H2O + Methaneselenol (R09372, EC 1.8.1.9). Catalysed by thioredoxin reductase (NADPH): DEH84_16150, trxB, DEH84_06440.

This pathway is Selenocompound metabolism - Aquabacterium olei.
KEGG pathway aon00450
Class: Metabolism > Metabolism of other amino acids
